# Cell cycle organisation > cell cycle control > regulation > MuvB/DREAM regulatory complexes

Organism: Amborella trichopoda
Source: MapMan bin assignment (PLAZA 5.0)

Cell cycle organisation > cell cycle control > regulation > MuvB/DREAM regulatory complexes > component ALY (1):
ATR0307G048

Cell cycle organisation > cell cycle control > regulation > MuvB/DREAM regulatory complexes > component LIN52-like (2):
- ATR0174G047
- ATR0661G493

Cell cycle organisation > cell cycle control > regulation > MuvB/DREAM regulatory complexes > component TCX5/6 (1):
ATR0315G136

Cell cycle organisation > cell cycle control > regulation > MuvB/DREAM regulatory complexes > E2F-DP dimer (4):
- ATR0219G016
- ATR0772G011
- ATR0933G003
- ATR1127G086

Identifier: 13.1.2.1
Parent bin: Cell cycle organisation > cell cycle control > regulation
Child terms with annotated genes: Cell cycle organisation > cell cycle control > regulation > MuvB/DREAM regulatory complexes > component ALY (1); Cell cycle organisation > cell cycle control > regulation > MuvB/DREAM regulatory complexes > component LIN52-like (2); Cell cycle organisation > cell cycle control > regulation > MuvB/DREAM regulatory complexes > component TCX5/6 (1); Cell cycle organisation > cell cycle control > regulation > MuvB/DREAM regulatory complexes > E2F-DP dimer (4)
